IMP biosynthesis via salvage pathway in Brachybacterium faecium DSM 4810

Class: Purine metabolism. Proteins placed by automatic annotation (unreviewed entries).

Sub-pathway: IMP from hypoxanthine
Step 1 of 1: hypoxanthine phosphoribosyltransferase (EC 2.4.2.8). Genes: Bfae_12790 (C7MC15)
  GMP + diphosphate = guanine + 5-phospho-alpha-D-ribose 1-diphosphate [RHEA:25424]
  IMP + diphosphate = hypoxanthine + 5-phospho-alpha-D-ribose 1-diphosphate [RHEA:17973]
